Organism: Pampusana beccarii. Proteins placed by automatic annotation (unreviewed entries).

Sub-pathway: D-glyceraldehyde 3-phosphate and beta-D-fructose 6-phosphate from D-ribose 5-phosphate and D-xylulose 5-phosphate (non-oxidative stage)
Step 2 of 3: transaldolase (EC 2.2.1.2). Genes: Taldo1 (ALOBEC_R09363, A0A7L4FGL4)
  D-sedoheptulose 7-phosphate + D-glyceraldehyde 3-phosphate = D-erythrose 4-phosphate + beta-D-fructose 6-phosphate [RHEA:17053]

Sub-pathway: D-ribulose 5-phosphate from D-glucose 6-phosphate (oxidative stage)
Step 2 of 3: 6-phosphogluconolactonase (EC 3.1.1.31). Genes: Pgls_0 (ALOBEC_R08114, A0A7L4FTD5)
  6-phospho-D-glucono-1,5-lactone + H2O = 6-phospho-D-gluconate + H(+) [RHEA:12556]
Step 2 of 3: 6-phosphogluconolactonase (EC 3.1.1.31); glucose-6-phosphate dehydrogenase (NADP(+)) (EC 1.1.1.49); glucose-6-phosphate dehydrogenase [NAD(P)(+)] (EC 1.1.1.363); glucose 1-dehydrogenase [NAD(P)(+)] (EC 1.1.1.47). Genes: H6pd (ALOBEC_R01804, A0A7L4F840)
  6-phospho-D-glucono-1,5-lactone + H2O = 6-phospho-D-gluconate + H(+) [RHEA:12556]
  D-glucose 6-phosphate + NADP(+) = 6-phospho-D-glucono-1,5-lactone + NADPH + H(+) [RHEA:15841]
  D-glucose 6-phosphate + NAD(+) = 6-phospho-D-glucono-1,5-lactone + NADH + H(+) [RHEA:38215]
  D-glucose + NADP(+) = D-glucono-1,5-lactone + NADPH + H(+) [RHEA:14405]
  D-galactose 6-phosphate + NADP(+) = 6-phospho-D-galactono-1,5-lactone + NADPH + H(+) [RHEA:62072]
  2-deoxy-D-glucose 6-phosphate + NAD(+) = 2-deoxy-6-phospho-D-glucono-1,5-lactone + NADH + H(+) [RHEA:62064]
  D-glucosamine 6-phosphate + NADP(+) = 2-amino-2-deoxy-6-phospho-D-glucono-1,5-lactone + NADPH + 2 H(+) [RHEA:62088]
  D-galactose 6-phosphate + NAD(+) = 6-phospho-D-galactono-1,5-lactone + NADH + H(+) [RHEA:62076]
  2-deoxy-D-glucose 6-phosphate + NADP(+) = 2-deoxy-6-phospho-D-glucono-1,5-lactone + NADPH + H(+) [RHEA:62068]
  D-glucose 6-sulfate + NADP(+) = 6-sulfo-D-glucono-1,5-lactone + NADPH + H(+) [RHEA:62080]
  D-glucose + NAD(+) = D-glucono-1,5-lactone + NADH + H(+) [RHEA:14293]
Step 3 of 3: phosphogluconate dehydrogenase (NADP(+)-dependent, decarboxylating) (EC 1.1.1.44). Genes: Pgd (ALOBEC_R01810, A0A7L4F6H1)
  6-phospho-D-gluconate + NADP(+) = D-ribulose 5-phosphate + CO2 + NADPH [RHEA:10116]

Not placed at a step:
Other members. Genes: Rpia (ALOBEC_R01373, A0A7L4FAN9), Wrn (ALOBEC_R08723, A0A7L4G3D7)

Pathway: pentose phosphate pathway (carbohydrate degradation) in Pampusana beccarii.
